# Multi-process regulation > RAM (Regulation of Ace2 and Morphogenesis) signalling > scaffold component (FRY)

Organism: Aegilops tauschii
Source: MapMan bin assignment (PLAZA 5.0)

Genes assigned to this bin (1):
- AET6Gv21009200

Identifier: 27.12.5
Parent bin: Multi-process regulation > RAM (Regulation of Ace2 and Morphogenesis) signalling
